Chlorophyll biosynthesis in Pinus taeda

Class: Porphyrin-containing compound metabolism. Proteins placed by automatic annotation (unreviewed entries).

Other members. Genes: C8CS12, A0A482NZU7
